# Carotenoid biosynthesis - Lysinibacillus louembei
KEGG pathway llb00906
Organism: Lysinibacillus louembei (Prokaryotes > Bacteria > Bacilli > Lysinibacillus)
Projected from a reference pathway through KEGG orthologs, so not all of it need apply to this organism.
Class: Metabolism > Metabolism of terpenoids and polyketides

[Reactions]
- 4,4'-Diaponeurosporen-4-al => 4,4'-Diaponeurosporenic acid. 4,4'-Diaponeurosporen-4-al + Reduced acceptor + Oxygen <=> 4,4'-Diaponeurosporenic acid + Acceptor + H2O (R09728, EC 1.2.99.-). Catalysed by 4,4'-diapolycopenoate synthase / 4,4'-diaponeurosporenal dehydrogenase: R6U77_01040.
- 4,4'-Diapolycopenedial => 4,4'-Diapolycopene-4,4'-dioate. 4,4'-Diapolycopenedial + 2 H2O + 2 Acceptor <=> 4,4'-Diapolycopene-4,4'-dioate + 2 Reduced acceptor (R11914, EC 1.2.99.10). Catalysed by 4,4'-diapolycopenoate synthase / 4,4'-diaponeurosporenal dehydrogenase: R6U77_01040.
